Organism: Streptomyces violaceusniger. Proteins placed by automatic annotation (unreviewed entries).

Other members. Genes: glgB1 (SVIO_074100, A0A4D4LE45)

Pathway: glycogen biosynthesis (glycan biosynthesis) in Streptomyces violaceusniger.
